A KEGG organism pathway
Organism: Halobacillus litoralis (Prokaryotes > Bacteria > Bacilli > Halobacillus)
The steps and any description are KEGG's general ones. This genome's genes are matched to them by orthology.

Reactions
* L-Tyrosine => L-Tyrosyl-tRNA(Tyr). ATP + L-Tyrosine + tRNA(Tyr) <=> AMP + Diphosphate + L-Tyrosyl-tRNA(Tyr) (R02918, EC 6.1.1.1). Catalysed by tyrosyl-tRNA synthetase: HLI_17770, HLI_19990.
* L-Alanine => L-Alanyl-tRNA. ATP + L-Alanine + tRNA(Ala) <=> AMP + Diphosphate + L-Alanyl-tRNA (R03038, EC 6.1.1.7). Catalysed by alanyl-tRNA synthetase: HLI_08385, HLI_18735.
* L-Arginine => L-Arginyl-tRNA(Arg). ATP + L-Arginine + tRNA(Arg) <=> AMP + Diphosphate + L-Arginyl-tRNA(Arg) (R03646, EC 6.1.1.19). Catalysed by arginyl-tRNA synthetase: HLI_07030, HLI_14260.
* L-Asparagine => L-Asparaginyl-tRNA(Asn). ATP + L-Asparagine + tRNA(Asn) <=> AMP + Diphosphate + L-Asparaginyl-tRNA(Asn) (R03648, EC 6.1.1.22). Catalysed by asparaginyl-tRNA synthetase: asnC (HLI_00640).
* L-Asparaginyl-tRNA(Asn) => L-Aspartyl-tRNA(Asn). L-Asparaginyl-tRNA(Asn) + L-Glutamate + Orthophosphate + ADP <=> L-Aspartyl-tRNA(Asn) + L-Glutamine + ATP + H2O (R04212, EC 6.3.5.6). Catalysed by aspartyl-tRNA(Asn)/glutamyl-tRNA(Gln) amidotransferase subunit A: gatA (HLI_07705); aspartyl-tRNA(Asn)/glutamyl-tRNA(Gln) amidotransferase subunit B: HLI_07700; aspartyl-tRNA(Asn)/glutamyl-tRNA(Gln) amidotransferase subunit C: HLI_07710.
* L-Cysteine => L-Cysteinyl-tRNA(Cys). ATP + L-Cysteine + tRNA(Cys) <=> AMP + Diphosphate + L-Cysteinyl-tRNA(Cys) (R03650, EC 6.1.1.16). Catalysed by cysteinyl-tRNA synthetase: cysS (HLI_11000).
* L-Glutamate => L-Glutamyl-tRNA(Gln). ATP + L-Glutamate + tRNA(Gln) <=> AMP + Diphosphate + L-Glutamyl-tRNA(Gln) (R03651, EC 6.1.1.24). Catalysed by nondiscriminating glutamyl-tRNA synthetase: HLI_11010.
* Glutaminyl-tRNA => L-Glutamyl-tRNA(Gln). Glutaminyl-tRNA + L-Glutamate + Orthophosphate + ADP <=> L-Glutamyl-tRNA(Gln) + L-Glutamine + ATP + H2O (R03905, EC 6.3.5.7). Catalysed by aspartyl-tRNA(Asn)/glutamyl-tRNA(Gln) amidotransferase subunit A: gatA; aspartyl-tRNA(Asn)/glutamyl-tRNA(Gln) amidotransferase subunit B: HLI_07700; aspartyl-tRNA(Asn)/glutamyl-tRNA(Gln) amidotransferase subunit C: HLI_07710.
* Glycine => Glycyl-tRNA(Gly). ATP + Glycine + tRNA(Gly) <=> AMP + Diphosphate + Glycyl-tRNA(Gly) (R03654, EC 6.1.1.14). Catalysed by glycyl-tRNA synthetase alpha chain: glyQ (HLI_19035); glycyl-tRNA synthetase beta chain: HLI_19040.
* L-Histidine => L-Histidyl-tRNA(His). ATP + L-Histidine + tRNA(His) <=> AMP + Diphosphate + L-Histidyl-tRNA(His) (R03655, EC 6.1.1.21). Catalysed by histidyl-tRNA synthetase: HLI_18670.
* L-Isoleucine => L-Isoleucyl-tRNA(Ile). ATP + L-Isoleucine + tRNA(Ile) <=> AMP + Diphosphate + L-Isoleucyl-tRNA(Ile) (R03656, EC 6.1.1.5). Catalysed by isoleucyl-tRNA synthetase: HLI_10185.
* L-Leucine => L-Leucyl-tRNA. ATP + L-Leucine + tRNA(Leu) <=> AMP + Diphosphate + L-Leucyl-tRNA (R03657, EC 6.1.1.4). Catalysed by leucyl-tRNA synthetase: HLI_17545.
* L-Lysine => L-Lysyl-tRNA. ATP + L-Lysine + tRNA(Lys) <=> AMP + Diphosphate + L-Lysyl-tRNA (R03658, EC 6.1.1.6). Catalysed by lysyl-tRNA synthetase, class II: lysS (HLI_11135).
* L-Methionine => L-Methionyl-tRNA. ATP + L-Methionine + tRNA(Met) <=> AMP + Diphosphate + L-Methionyl-tRNA (R03659, EC 6.1.1.10). Catalysed by methionyl-tRNA synthetase: HLI_11335.
* L-Methionyl-tRNA + 10-Formyltetrahydrofolate <=> Tetrahydrofolate + N-Formylmethionyl-tRNA (R03940, EC 2.1.2.9). Catalysed by methionyl-tRNA formyltransferase: fmt (HLI_01995).
* L-Phenylalanine => L-Phenylalanyl-tRNA(Phe). ATP + L-Phenylalanine + tRNA(Phe) <=> AMP + Diphosphate + L-Phenylalanyl-tRNA(Phe) (R03660, EC 6.1.1.20). Catalysed by phenylalanyl-tRNA synthetase alpha chain: HLI_18125; phenylalanyl-tRNA synthetase beta chain: HLI_18130.
* L-Proline => L-Prolyl-tRNA(Pro). ATP + L-Proline + tRNA(Pro) <=> AMP + Diphosphate + L-Prolyl-tRNA(Pro) (R03661, EC 6.1.1.15). Catalysed by prolyl-tRNA synthetase: HLI_01495.
* L-Serine => L-Seryl-tRNA(Ser). ATP + L-Serine + tRNA(Ser) <=> AMP + Diphosphate + L-Seryl-tRNA(Ser) (R03662, EC 6.1.1.11). Catalysed by seryl-tRNA synthetase: HLI_11905.
* L-Threonine => L-Threonyl-tRNA(Thr). ATP + L-Threonine + tRNA(Thr) <=> AMP + Diphosphate + L-Threonyl-tRNA(Thr) (R03663, EC 6.1.1.3). Catalysed by threonyl-tRNA synthetase: HLI_03290, HLI_18070.
* L-Tryptophan => L-Tryptophanyl-tRNA(Trp). ATP + L-Tryptophan + tRNA(Trp) <=> AMP + Diphosphate + L-Tryptophanyl-tRNA(Trp) (R03664, EC 6.1.1.2). Catalysed by tryptophanyl-tRNA synthetase: trpS (HLI_04975).
* L-Valine => L-Valyl-tRNA(Val). ATP + L-Valine + tRNA(Val) <=> AMP + Diphosphate + L-Valyl-tRNA(Val) (R03665, EC 6.1.1.9). Catalysed by valyl-tRNA synthetase: HLI_18370.
* L-Aspartate => L-Aspartyl-tRNA(Asp). tRNA(Asp) + L-Aspartate + ATP <=> L-Aspartyl-tRNA(Asp) + Diphosphate + AMP (R05577, EC 6.1.1.12). Catalysed by aspartyl-tRNA synthetase: HLI_18675.
* L-Glutamate => L-Glutamyl-tRNA(Glu). tRNA(Glu) + L-Glutamate + ATP <=> L-Glutamyl-tRNA(Glu) + Diphosphate + AMP (R05578, EC 6.1.1.24). Catalysed by nondiscriminating glutamyl-tRNA synthetase: HLI_11010.
* L-Serine => L-Seryl-tRNA(Sec). ATP + L-Serine + tRNA(Sec) <=> AMP + Diphosphate + L-Seryl-tRNA(Sec) (R08218, EC 6.1.1.11). Catalysed by seryl-tRNA synthetase: HLI_11905.

Other genes on the map
* HLI_06165: tRNA-Asn [K14220]
* HLI_10650: tRNA-Asn [K14220]
* HLI_12230: tRNA-Phe [K14231]
* HLI_06120: tRNA Trp [K14235]

The pathway described above: Aminoacyl-tRNA biosynthesis - Halobacillus litoralis
KEGG pathway hli00970
Class: Genetic Information Processing > Translation
